Organism: Sphingopyxis lindanitolerans. Proteins placed by automatic annotation (unreviewed entries).

Sub-pathway: UDP-N-acetyl-alpha-D-glucosamine from N-acetyl-alpha-D-glucosamine 1-phosphate
Step 1 of 1: UDP-N-acetylglucosamine diphosphorylase (EC 2.7.7.23); glucosamine-1-phosphate N-acetyltransferase (EC 2.3.1.157). Genes: glmU (CVO77_01435, A0A2S8BB05)
  N-acetyl-alpha-D-glucosamine 1-phosphate + UTP + H(+) = UDP-N-acetyl-alpha-D-glucosamine + diphosphate [RHEA:13509]
  alpha-D-glucosamine 1-phosphate + acetyl-CoA = N-acetyl-alpha-D-glucosamine 1-phosphate + CoA + H(+) [RHEA:13725]

Pathway: UDP-N-acetyl-alpha-D-glucosamine biosynthesis (nucleotide-sugar biosynthesis) in Sphingopyxis lindanitolerans.
